Multi-process regulation > Rop-GTPase regulatory system > ROP GTPase effector activities > GTPase effector (BDR)
Erigeron canadensis, MapMan bin assignment (PLAZA 5.0)

Identifier: 27.4.5.3
Parent bin: Multi-process regulation > Rop-GTPase regulatory system > ROP GTPase effector activities

Genes assigned to this bin (8):
ECA247G1182 ECA246G4922 ECA240G3279 ECA238G2057 ECA234G2092 ECA238G3896 ECA232G2277 ECA236G4977
